Clusters of the STRING functional association network
Organism: Cobetia marina
Each line gives the genes, then the name.

yjgF, doeA, AOM02805.1, AOM02806.1, AOM00562.1, AOM00563.1, AOM00564.1, yoaB, AOM02959.1, ectA, ectB, ectC, AOM01758.1, AOM03131.1, thpD -> Mixed, incl. Ectoine metabolic process, and RutC-like superfamily
AOM02805.1, AOM02806.1, AOM00562.1, AOM00563.1, AOM00564.1, AOM02959.1 -> Mixed, incl. Shikimate / quinate 5-dehydrogenase, and SLC26A/SulP transporter domain
doeA, ectA, ectB, ectC, thpD -> Ectoine biosynthetic process, and Creatinase, N-terminal
rsmD, rluB, der, cmk, rsuA, AOM03066.1 -> Mixed, incl. Pseudouridine synthase, RsuA/RluB/E/F, and Ferrous iron transport protein B
ybaO, BFX80_RS03335, AOM00559.1, AOM00773.1, ywrC, AOM02178.1 -> AsnC-type HTH domain
AOM00009.1, AOM00608.1, AOM02816.1, AOM00609.1, AOM02830.1, BFX80_RS04430, AOM00702.1, dctQ, AOM02838.1, AOM00704.1, AOM00717.1, AOM00718.1, AOM00719.1, AOM01003.1, AOM02884.1, AOM01004.1, AOM01013.1, AOM01014.1, AOM02887.1, AOM02888.1, AOM01015.1, AOM01066.1, AOM01067.1, AOM01068.1, AOM02911.1, AOM01286.1, AOM01287.1, AOM01288.1, AOM01289.1, AOM01294.1, AOM01295.1, AOM01296.1, AOM02972.1, AOM01381.1, AOM01382.1, AOM01508.1, AOM01509.1, AOM01510.1, ddpX, AOM01582.1, AOM01583.1, AOM01584.1, AOM01590.1, AOM01591.1, AOM01592.1, AOM01593.1, AOM01631.1, AOM01632.1, AOM01811.1, AOM01812.1, BFX80_RS16440, AOM02588.1, AOM02589.1, AOM02590.1, AOM02592.1, AOM03275.1, AOM02593.1 -> TRAP transporter solute receptor DctP, and TRAP transporter large membrane protein DctM
AOM00608.1, AOM02816.1, AOM00609.1, AOM00702.1, dctQ, AOM02838.1, AOM00704.1, AOM00717.1, AOM00718.1, AOM00719.1, AOM01003.1, AOM02884.1, AOM01004.1, AOM01013.1, AOM01014.1, AOM02887.1, AOM02888.1, AOM01015.1, AOM01066.1, AOM01067.1, AOM01068.1, AOM02911.1, AOM01294.1, AOM01295.1, AOM01296.1, AOM02972.1, AOM01381.1, AOM01382.1, ddpX, AOM01582.1, AOM01583.1, AOM01584.1, AOM01590.1, AOM01591.1, AOM01592.1, AOM01593.1, AOM01811.1, AOM01812.1, AOM02592.1, AOM03275.1, AOM02593.1 -> TRAP transporter solute receptor DctP, and C4-dicarboxylate transport
AOM00608.1, AOM02816.1, AOM00609.1, AOM00702.1, dctQ, AOM02838.1, AOM00704.1, AOM01003.1, AOM02884.1, AOM01004.1, AOM01013.1, AOM01014.1, AOM02887.1, AOM02888.1, AOM01015.1, AOM01294.1, AOM01295.1, AOM01296.1, AOM02972.1, AOM01381.1, AOM01382.1, ddpX, AOM01582.1, AOM01583.1, AOM01584.1, AOM02592.1, AOM03275.1, AOM02593.1 -> Mixed, incl. TRAP transporter solute receptor, DctP family, and C4-dicarboxylate transport
AOM00608.1, AOM02816.1, AOM00609.1, AOM01003.1, AOM02884.1, AOM01004.1, AOM01013.1, AOM01014.1, AOM02887.1, AOM02888.1, AOM01015.1, AOM01294.1, AOM01295.1, AOM01296.1, AOM02972.1, AOM01381.1, AOM01382.1, AOM02592.1, AOM03275.1, AOM02593.1 -> TRAP transporter solute receptor, DctP family, and C4-dicarboxylate transport
AOM01013.1, AOM01014.1, AOM02887.1, AOM02888.1, AOM01015.1, AOM01294.1, AOM01295.1, AOM01296.1, AOM02972.1, AOM01381.1, AOM01382.1, AOM02592.1, AOM03275.1, AOM02593.1 -> TRAP transporter solute receptor, DctP family, and C4-dicarboxylate transport
AOM01013.1, AOM01014.1, AOM02887.1, AOM02888.1, AOM01015.1, AOM01294.1, AOM01295.1, AOM01296.1 -> TRAP transporter solute receptor, DctP family, and C4-dicarboxylate transport
AOM02972.1, AOM01381.1, AOM01382.1, AOM02592.1, AOM03275.1, AOM02593.1 -> C4-dicarboxylate transport, and TRAP transporter large membrane protein DctM
AOM00717.1, AOM00718.1, AOM00719.1, AOM01811.1, AOM01812.1 -> TRAP transporter solute receptor DctP, and C4-dicarboxylate transport
AOM00009.1, AOM02830.1, BFX80_RS04430, AOM01508.1, AOM01509.1, AOM01510.1, AOM01631.1, AOM01632.1, BFX80_RS16440, AOM02588.1, AOM02589.1, AOM02590.1 -> Tripartite ATP-independent periplasmic transporter complex, and TRAP transporter large membrane protein DctM
AOM01508.1, AOM01509.1, AOM01510.1, AOM01631.1, AOM01632.1, BFX80_RS16440 -> Solute binding protein, TakP-like, and C4-dicarboxylate transport
AOM02836.1, xsc, AOM00698.1, AOM00700.1, AOM00701.1, AOM00706.1, AOM02839.1, AOM02840.1, BFX80_RS06335, AOM01021.1, AOM01022.1, AOM03042.1, cobO -> Mixed, incl. SnoaL-like domain, and Cobalamin metabolic process
AOM02836.1, xsc, AOM00700.1, AOM01021.1, AOM01022.1 -> SnoaL-like domain, and IclR helix-turn-helix domain
AOM00701.1, AOM00706.1, AOM02839.1, AOM02840.1, BFX80_RS06335 -> Mixed, incl. Tubulin/FtsZ-like, C-terminal domain, and Helix_turn_helix gluconate operon transcriptional repressor
pdhR, AOM00654.1, AOM00705.1, pxpA, AOM00723.1, AOM02846.1, AOM00968.1, AOM01010.1, AOM01011.1, AOM01012.1, AOM02889.1, AOM01016.1, AOM01017.1, AOM01018.1, AOM01019.1, AOM01069.1, gntR, kdgR, AOM01304.1, AOM01387.1, AOM02974.1, AOM01388.1, eda_1, AOM01390.1, AOM01391.1, dgoD, AOM01393.1, AOM01580.1, AOM01589.1, AOM03038.1, AOM01665.1, AOM01693.1, AOM01695.1, ilvD_1, glcC, AOM02139.1, AOM03189.1 -> Mixed, incl. GntR, C-terminal, and Bacterial transcriptional regulator
pdhR, AOM00654.1, AOM00705.1, pxpA, AOM00723.1, AOM02846.1, AOM00968.1, AOM01019.1, gntR, kdgR, AOM01304.1, AOM01393.1, AOM01580.1, AOM01589.1, AOM03038.1, AOM01665.1, glcC, AOM02139.1, AOM03189.1 -> GntR, C-terminal, and Bacterial transcriptional regulator
AOM00705.1, pxpA, AOM00723.1, AOM02846.1, AOM00968.1, kdgR, AOM01589.1, AOM03038.1, AOM01665.1, AOM02139.1 -> Bacterial transcriptional regulator, and Cyclophilin-like domain superfamily
pxpA, AOM00723.1, AOM02846.1, AOM01589.1, AOM02139.1 -> Cyclophilin-like domain superfamily, and DUF34/NIF3 superfamily
AOM00705.1, AOM00968.1, kdgR, AOM03038.1, AOM01665.1 -> Bacterial transcriptional regulator
uvrD, rpoZ, rep, ssb, rapA, recJ, dnaE, priA, mutS, recA, recX, dnaG, AOM00367.1, dnaX, gyrA, uvrC, AOM00841.1, parE, parC, AOM00915.1, hda, AOM02923.1, umuD, uvrB, ruvB, ruvA, ruvC, AOM01489.1, AOM01490.1, dnaQ, rnhA, AOM03023.1, AOM01759.1, mutL, dinB, dinG, AOM01979.1, holB, mfd, lexA, topA, BFX80_RS13700, yacG, holA, sbcD, AOM02300.1, dnaB, holC, polA, radA, recN, gyrB, recF, dnaN, dnaA -> DNA replication, and ATP-dependent activity, acting on DNA
AOM00654.1, AOM01019.1, gntR, AOM01304.1, AOM01393.1, AOM01580.1 -> GntR, C-terminal
uvrD, rpoZ, rep, ssb, rapA, recJ, dnaE, priA, mutS, recA, recX, dnaG, AOM00367.1, dnaX, uvrC, AOM00841.1, AOM00915.1, hda, AOM02923.1, umuD, uvrB, ruvB, ruvA, ruvC, AOM01489.1, AOM01490.1, dnaQ, rnhA, AOM03023.1, AOM01759.1, mutL, dinB, dinG, AOM01979.1, holB, mfd, lexA, topA, BFX80_RS13700, holA, sbcD, AOM02300.1, dnaB, holC, polA, radA, recN, recF, dnaN, dnaA -> DNA replication, and DNA repair
uvrD, rep, ssb, recJ, dnaE, priA, mutS, recX, dnaG, dnaX, uvrC, AOM00841.1, AOM00915.1, hda, uvrB, ruvB, ruvA, ruvC, dnaQ, rnhA, AOM01759.1, mutL, AOM01979.1, holB, mfd, topA, holA, dnaB, holC, radA, recN, recF, dnaN, dnaA -> Mismatch repair, and DNA repair
AOM01010.1, AOM01011.1, AOM01012.1, AOM02889.1, AOM01016.1, AOM01017.1, AOM01018.1, AOM01069.1, AOM01387.1, AOM02974.1, AOM01388.1, eda_1, AOM01390.1, AOM01391.1, dgoD, AOM01693.1, AOM01695.1, ilvD_1 -> Galactose metabolism, and Pentose and glucuronate interconversions
AOM01387.1, AOM02974.1, AOM01388.1, eda_1, AOM01390.1, AOM01391.1, dgoD -> Galactose metabolism
ssb, recJ, dnaE, priA, dnaG, dnaX, AOM00841.1, AOM00915.1, hda, dnaQ, rnhA, holB, topA, holA, dnaB, holC, recF, dnaN, dnaA -> DNA replication, and Regulation of DNA replication
ssb, recJ, dnaE, priA, dnaX, AOM00841.1, dnaQ, rnhA, holB, topA, holA, holC, dnaN -> DNA replication, and DHHA1 domain
AOM01010.1, AOM01011.1, AOM01012.1, AOM02889.1, AOM01016.1, AOM01017.1, AOM01018.1, AOM01069.1 -> Mixed, incl. Alpha-ketoglutaric semialdehyde dehydrogenase, and 3,4-dihydroxybenzoate metabolic process
AOM00734.1, AOM01063.1, AOM02909.1, AOM02910.1, AOM01064.1, AOM01071.1, AOM01072.1, AOM01073.1, AOM01156.1, AOM02924.1, AOM01157.1, AOM01158.1, AOM02925.1, AOM01723.1, AOM01725.1, AOM01726.1, AOM03087.1, BFX80_RS11930, AOM01816.1, AOM01817.1, AOM03181.1, AOM02370.1, AOM02371.1, AOM02372.1, AOM03220.1, AOM03221.1, AOM02386.1, AOM02508.1 -> Mixed, incl. Bordetella uptake gene, and Protein of unknown function DUF112, transmembrane
AOM01063.1, AOM02909.1, AOM02910.1, AOM01071.1, AOM01072.1, AOM01073.1, AOM01156.1, AOM02924.1, AOM01157.1, AOM01158.1, AOM02925.1, AOM03087.1, BFX80_RS11930, AOM01816.1, AOM01817.1, AOM03181.1, AOM02370.1, AOM02371.1, AOM02372.1 -> Mixed, incl. Bordetella uptake gene, and Protein of unknown function DUF112, transmembrane
AOM01063.1, AOM02909.1, AOM02910.1, AOM01071.1, AOM01072.1, AOM01073.1, AOM03087.1, BFX80_RS11930, AOM01816.1, AOM01817.1, AOM02370.1, AOM02371.1, AOM02372.1 -> Tripartite tricarboxylate transporter family receptor, and Protein of unknown function DUF1468
dnaE, dnaX, holB, holA, holC, dnaN -> DNA polymerase III complex
AOM03087.1, BFX80_RS11930, AOM01816.1, AOM01817.1, AOM02370.1, AOM02371.1, AOM02372.1 -> Tripartite tricarboxylate transporter family receptor, and Protein of unknown function DUF1468
AOM01156.1, AOM02924.1, AOM01157.1, AOM01158.1, AOM03181.1 -> Mixed, incl. PrpF protein, and 3,4-dihydroxybenzoate metabolic process
AOM00734.1, AOM01064.1, AOM01723.1, AOM01725.1, AOM01726.1, AOM02508.1 -> Aldolase/RraA, and META domain
AOM00029.1, AOM00030.1, BFX80_RS01175, AOM00185.1, AOM00186.1, rnt, AOM00733.1, gltS, AOM02914.1, AOM01131.1, panF, AOM01179.1, AOM01181.1, AOM01182.1, AOM02958.1, AOM01290.1, AOM01329.1, AOM01330.1, AOM01331.1, pepQ, AOM01423.1, AOM01424.1, AOM02989.1, AOM01453.1, BFX80_RS10055, AOM01710.1, AOM01732.1, AOM01733.1, AOM01782.1, putP, AOM01877.1, cstA, AOM03121.1, AOM01935.1, AOM01947.1, AOM01948.1, pcp, AOM01978.1, yidK, AOM02496.1 -> Mixed, incl. Symporter activity, and Sporulation
